L-proline biosynthesis in Monilinia fructigena

Class: Amino-acid biosynthesis. Proteins placed by automatic annotation (unreviewed entries).

Sub-pathway: L-glutamate 5-semialdehyde from L-ornithine
Step 1 of 1: ornithine aminotransferase (EC 2.6.1.13). Genes: DID88_006689 (A0A395IIG0), DID88_010055 (A0A395IRG8)
  a 2-oxocarboxylate + L-ornithine = L-glutamate 5-semialdehyde + an L-alpha-amino acid [RHEA:13877]
